Organism: Neisseria elongata subsp. glycolytica ATCC 29315. Proteins placed by automatic annotation (unreviewed entries).

Member: phosphogluconate dehydratase (EC 4.2.1.12). Genes: edd (NELON_03060, A0A0B5CN31)
  6-phospho-D-gluconate = 2-dehydro-3-deoxy-6-phospho-D-gluconate + H2O [RHEA:17277]

Pathway: Entner-Doudoroff pathway (carbohydrate metabolism) in Neisseria elongata subsp. glycolytica ATCC 29315.
